A KEGG organism pathway
Organism: Deinococcus aetherius (Prokaryotes > Bacteria > Deinococcota > Deinococcus)
Genes are placed on KEGG's reference pathway by orthology. The organism may not use every step.
Only part of this genome's gene assignments is listed here.

[Genes]
ligA (DAETH_14970): DNA ligase [K01972; EC 6.5.1.2]
polA (DAETH_09510): DNA polymerase I [K02335; EC 2.7.7.7]
DAETH_12810: DNA helicase [K03657; EC 5.6.2.4]
uvrA (DAETH_14930): excinuclease ABC subunit A [K03701]
uvrB (DAETH_03510): excinuclease ABC subunit B [K03702]
uvrC (DAETH_15740): excinuclease ABC subunit C [K03703]
mfd (DAETH_11330): transcription-repair-coupling factor [K03723; EC 5.6.2.4]

Name of this pathway: Nucleotide excision repair - Deinococcus aetherius
KEGG pathway dah03420
Class: Genetic Information Processing > Replication and repair
